# Glycerolipid metabolism - Streptomyces goshikiensis
KEGG pathway sgk00561
Organism: Streptomyces goshikiensis (Prokaryotes > Bacteria > Actinomycetota > Streptomyces)
Projected from a reference pathway through KEGG orthologs, so not all of it need apply to this organism.
Class: Metabolism > Lipid metabolism

Acylglycerol degradation (module M00098, partly present):
Step 1: Triacylglycerol => 1,2-Diacyl-sn-glycerol. Triacylglycerol + H2O <=> 1,2-Diacyl-sn-glycerol + Fatty acid (R02250, EC 3.1.1.3). Catalysed by triacylglycerol lipase: PET44_10820.
Step 2: 1,2-Diacyl-sn-glycerol => 1-Acylglycerol. 1,2-Diacyl-sn-glycerol + H2O <=> 1-Acylglycerol + Fatty acid (R02687, EC 3.1.1.3). Catalysed by triacylglycerol lipase: PET44_10820.
Step 3: 1-Acylglycerol => Glycerol. Reaction R01351. No gene is listed for this step.

Further reactions:
1-Acyl-sn-glycerol 3-phosphate => Phosphatidate. Phosphatidate + CoA <=> 1-Acyl-sn-glycerol 3-phosphate + Acyl-CoA (R02241, EC 2.3.1.51). Catalysed by 1-acyl-sn-glycerol-3-phosphate acyltransferase: PET44_27180, PET44_06785, PET44_07725, PET44_09490.
1,2-Diacyl-sn-glycerol => Triacylglycerol. Triacylglycerol + CoA <=> 1,2-Diacyl-sn-glycerol + Acyl-CoA (R02251, EC 2.3.1.20). Catalysed by wax synthase / diacylglycerol O-acyltransferase: PET44_05130.
sn-Glycerol 3-phosphate => Glycerol. sn-Glycerol 3-phosphate + H2O <=> Glycerol + Orthophosphate (R00841, EC 3.1.3.21). Catalysed by glycerol-1-phosphatase: PET44_07900.
Glycerol => sn-Glycerol 3-phosphate. ATP + Glycerol <=> ADP + sn-Glycerol 3-phosphate (R00847, EC 2.7.1.30). Catalysed by glycerol kinase: glpK (PET44_02355), glpK (PET44_07230).
Digalactosyl-diacylglycerol => 1,2-Diacyl-3-beta-D-galactosyl-sn-glycerol. Digalactosyl-diacylglycerol + H2O <=> 1,2-Diacyl-3-beta-D-galactosyl-sn-glycerol + D-Galactose (R04470, EC 3.2.1.22). Catalysed by alpha-galactosidase: PET44_05255.
Glycerone => Glycerone phosphate. Phosphoenolpyruvate + Glycerone <=> Pyruvate + Glycerone phosphate (R01012, EC 2.7.1.121). Catalysed by phosphoenolpyruvate---glycerone phosphotransferase subunit DhaK: dhaK (PET44_02345); phosphoenolpyruvate---glycerone phosphotransferase subunit DhaL: dhaL (PET44_04730); phosphoenolpyruvate---glycerone phosphotransferase subunit DhaM: PET44_04735.
D-Glyceraldehyde <=> D-Glycerate. D-Glyceraldehyde + NAD+ + H2O <=> D-Glycerate + NADH + H+ (R01752, EC 1.2.1.3). Catalysed by aldehyde dehydrogenase (NAD+): PET44_10385, PET44_18110, PET44_20305, PET44_26585, PET44_07460.
D-Glycerate => 2-Phospho-D-glycerate. D-Glycerate + ATP <=> 2-Phospho-D-glycerate + ADP (R08572, EC 2.7.1.165). Catalysed by glycerate 2-kinase: PET44_26070.
Glycerol <=> D-Glyceraldehyde. Glycerol + NADP+ <=> D-Glyceraldehyde + NADPH + H+ (R01041, EC 1.1.1.2). Catalysed by alcohol dehydrogenase (NADP+): PET44_20455.
